Type V secretion system in Colwellia psychrerythraea 34H BAA-681

Genome GCF_000012325.1 (Gammaproteobacteria); 2 of 4 orthologous groups present.

- FhaC, Two-partner (type Vb) secretion system  protein, HlyB/FhaC/ShlB/HecB family (COG2831): CPS_RS04120 (WP_011041770.1, 608 aa)
- TamB, Autotransporter translocation and assembly protein TamB (COG2911): CPS_RS11280 (WP_011043341.1, 1310 aa)
Not found in this genome: Hia (COG5295), EstA (COG5571)
